# beta-Alanine metabolism - Henningerozyma blattae
KEGG pathway tbl00410
Organism: Henningerozyma blattae (Eukaryotes > Fungi > Ascomycetes > Saccharomycetes)
Projected from a reference pathway through KEGG orthologs, so not all of it need apply to this organism.
Class: Metabolism > Metabolism of other amino acids

## Malonate semialdehyde pathway, propanoyl-CoA => acetyl-CoA (module M00013, partly present)
1) Propanoyl-CoA <=> Propenoyl-CoA. Propanoyl-CoA + Oxygen <=> Propenoyl-CoA + Hydrogen peroxide (R12356, EC 1.3.3.6). Catalysed by acyl-CoA oxidase: TBLA0I03240 (TBLA_0I03240).
2) Propenoyl-CoA <=> 3-Hydroxypropionyl-CoA. 3-Hydroxypropionyl-CoA <=> Propenoyl-CoA + H2O (R03045, EC 4.2.1.-). Catalysed by multifunctional beta-oxidation protein: TBLA0I00610 (TBLA_0I00610).
3) 3-Hydroxypropionyl-CoA <=> 3-Hydroxypropanoate. 3-Hydroxypropanoate + CoA <=> 3-Hydroxypropionyl-CoA + H2O (R03158, EC 3.1.2.4). Catalysed by 3-hydroxyisobutyryl-CoA hydrolase: TBLA0E02580 (TBLA_0E02580).
4) 3-Hydroxypropanoate <=> 3-Oxopropanoate. Reaction R01608. No gene is listed for this step.
5) 3-Oxopropanoate => Acetyl-CoA. Reaction R00705 or R00706. No gene is listed for this step.

## Further reactions
* beta-Alanine => Pantothenate. ATP + (R)-Pantoate + beta-Alanine <=> AMP + Diphosphate + Pantothenate (R02473, EC 6.3.2.1). Catalysed by pantoate--beta-alanine ligase: TBLA0I01670 (TBLA_0I01670).
* 3-Aminopropanal => beta-Alanine. 3-Aminopropanal + NAD+ + H2O <=> beta-Alanine + NADH + H+ (R00904, EC 1.2.1.3). Catalysed by aldehyde dehydrogenase (NAD+): TBLA0F01820 (TBLA_0F01820), TBLA0I00650 (TBLA_0I00650).
* 4-Aminobutyraldehyde => 4-Aminobutanoate. 4-Aminobutyraldehyde + NAD+ + H2O <=> 4-Aminobutanoate + NADH + H+ (R02549, EC 1.2.1.3). Catalysed by aldehyde dehydrogenase (NAD+): TBLA0F01820, TBLA0I00650.
